Organism: Pseudochrobactrum algeriensis, genome GCF_018436245.1 (Alphaproteobacteria); 8 of 9 orthologous groups of one pathway present.

- SecA, Preprotein translocase subunit SecA (COG0653): KHQ09_RS14870 (WP_213599065.1, 906 aa)
- SecB, Preprotein translocase subunit SecB (COG1952): KHQ09_RS17405 (WP_022709144.1, 161 aa)
- SecE, Preprotein translocase subunit SecE (COG0690): KHQ09_RS11305 (WP_022709972.1, 66 aa)
- SecG, Protein translocase subunit SecG (COG1314): KHQ09_RS08360 (WP_213597628.1, 127 aa)
- SecY, Preprotein translocase subunit SecY (COG0201): KHQ09_RS11135 (WP_022710958.1, 446 aa)
- Srp, Signal recognition particle GTPase Srp/Ffh (COG0541): KHQ09_RS15715 (WP_075657353.1, 526 aa)
- FtsY, Signal recognition particle GTPase FtsY (COG0552): KHQ09_RS17200 (WP_213599533.1, 475 aa)
- YidC, Membrane protein insertase Oxa1/YidC/SpoIIIJ (COG0706): KHQ09_RS14050 (WP_213598882.1, 616 aa)
Not found in this genome: Oxa1 (COG1422)

Pathway or system: Sec pathway.
